ANK2 pathway in epilepsy development
Bos taurus pathway, WikiPathways WP5557
This pathway was inferred from Homo sapiens pathway WP5557.gpml (WP5557_r140345) with a 100.0% conversion rate.
Classified as: disease pathway; epilepsy

This pathway describes the molecular pathway around the protein ANK2. Mutations in ANK2 can cause a severe genetic disorder with epilepsy.

Interactions:
- PRICKLE1 binds ANK2 (PMID 36582832)
- ANK2 -> ANKB440 (Stabilizes)
- ANK2 -> ANKB220
- ANK2 stimulates L1CAM (PMID 39631164)
- ANK2 -| Neuronal hyperexcitability (PMID 37428632)
- ANK2 binds ANK3 (PMID 29749636, 37195288)
- ANK2 stimulates SAD kinases (BRSK2:BRSK1 complex) (PMID 34936879)
- ANKB440 binds Axonal remodeling (PMID 32640013)
- ANKB440 binds SEMA3A (ankb440 stabilizes sema3a receptor complex which facilitates growth cone collapse in response to sema3a; PMID 39631164.)
- SEMA3A stimulates Growth cone collapse
- Growth cone collapse stimulates E/I balance
- E/I balance -| Neuronal hyperexcitability
- L1CAM modifies Axonal branching
- L1CAM modifies Synaptogenesis
- ANK3 stimulates AIS plasticity
- ANK3 stimulates KCNQ2
- ANK3 stimulates SCN5A (PMID 15579534)
- AIS plasticity -| Neuronal hyperexcitability (PMID 37195288)
- AIS plasticity stimulates Na+ channel functioning (PMID 29749636)
- Na+ channel functioning -| Neuronal hyperexcitability
- KCNQ2 stimulates KCNQ2 clustering
- KCNQ2 clustering -| Neuronal hyperexcitability
- SCN5A stimulates Na+ channel functioning
- PRRT2 [vesicle] binds SNAP25 [vesicle] (PMID 25194488)
- SNAP25 [vesicle] stimulates Synaptic vesicle release
- Synaptic vesicle release stimulates Neuronal firing
- Neuronal firing -| Neuronal hyperexcitability
- EIF2A => EIF2A (catalysed by EIF2AK3; PMID 32841895)
- EIF2A stimulates Neuronal apoptosis (PMID 32841895)
- EIF2A stimulates ATF4 [nucleus] (PMID 32841895)
- EIF2A stimulates UPR activation [endoplasmic reticulum] (PMID 32841895)
- ATF4 [nucleus] stimulates DDIT3 [nucleus]
- ATF4 [nucleus] stimulates Neuronal apoptosis (PMID 32841895)
- DDIT3 [nucleus] stimulates Axonal remodeling (PMID 32841895)
- DDIT3 [nucleus] stimulates Neuronal apoptosis (PMID 32841895)
- DDIT3 [nucleus] stimulates ER stress [endoplasmic reticulum] (PMID 32841895)
- ER stress [endoplasmic reticulum] stimulates UPR activation [endoplasmic reticulum] (PMID 32841895)
- UPR activation [endoplasmic reticulum] stimulates ER stress [endoplasmic reticulum] (PMID 32841895)
- UPR activation [endoplasmic reticulum] stimulates ATF6 [endoplasmic reticulum]
- ATF6 [endoplasmic reticulum] stimulates Neuronal excitability [endoplasmic reticulum]
- ATF6 [endoplasmic reticulum] stimulates Calcium imbalance [endoplasmic reticulum]
- CSNK2A2:CSNK2A1:CSNK2B complex stimulates ANK3 (PMID 29749636)
- SPTAN1 binds ANK3 (disruption of sptan1 impairs ais plasticity; PMID 29749636)
- MAPT => MAPT [mitochondria] (catalysed by SAD kinases (BRSK2:BRSK1 complex))
- MAPT [mitochondria] stimulates F-Actin stability [mitochondria]
- F-Actin stability [mitochondria] stimulates DNM1L [mitochondria]
- DNM1L [mitochondria] -| Hyperfusion [mitochondria]
- DNM1L [mitochondria] -| Mitochondrial fragmentation
- Mitochondrial fragmentation -| ROS formation [mitochondria] (PMID 39309002, 34936879.)
- Mitochondrial fragmentation stimulates ATP production (PMID 39309002, 34936879)
- Mitochondrial fragmentation binds Na/K-channel functioning (PMID 39309002)
- ROS formation [mitochondria] stimulates Oxidative stress [mitochondria] (PMID 39309002)
- ROS formation [mitochondria] stimulates MAPT [mitochondria]
- ROS formation [mitochondria] -| Na/K-channel functioning (PMID 39309002)
- Oxidative stress [mitochondria] stimulates Neuroinflammation [mitochondria]
- Oxidative stress [mitochondria] stimulates Neuronal dysfunction
- Na/K-channel functioning -| Neuronal hyperexcitability
- ATP production -| Neuronal hyperexcitability (PMID 39309002)
- ATP production stimulates Na/K-channel functioning
- Epileptogenic insults stimulates Misfolded protein accumulation [endoplasmic reticulum] (PMID 32841895)
- Misfolded protein accumulation [endoplasmic reticulum] stimulates ER stress [endoplasmic reticulum] (PMID 32841895)
- SCN2A stimulates Na+ channel functioning (PMID 37578743)
- SPTBN4 stimulates ANK3 (PMID 33772159)
- SPTBN4 stimulates KCNQ2 clustering
- EIF2AK3 => EIF2AK3
- EIF2AK3 => EIF2AK3 (stimulated by ER stress [endoplasmic reticulum]; PMID 32841895)

Genes and proteins (26): SCN5A, DDIT3, CSNK2A2, ATF4, KCNQ2, SEMA3A, SPTAN1, DNM1L, PRICKLE1, EIF2AK3, SPTBN4, ANK3, ANKB220, BRSK2, EIF2A, BRSK1, ATF6, ANK2, MAPT, CSNK2A1, L1CAM, CSNK2B, SNAP25, PRRT2, ANKB440, SCN2A

Diagram labels: Neuron; Plasma membrane; Soma; Nucleus; Presynaptic vesicle; Axon initial segment; Autophosphorylation
Notes on components:
- DDIT3: Also known as CHOP
- SPTAN1: Pathogenic SPTAN1 (human gene encoding spectrin) variants cause early infantile epileptic encephalopathy type 5, an infantile epileptic encephalopathy with diffuse hypomyelination, brain atrophy and developmental retardation. Subsequent studies of these human variants, as well as studies using mice with conditional knockout of spectrin all show disruptions in AIS structure and neuronal excitability so, SPTAN1 maintains AIS integrity and supports Na-channel organization and neuronal excitability in normal states.
- EIF2AK3: Also known as PERK
- SPTBN4: SPTBN4 dysfunction causes disrupted KCNQ2 clustering, which normally regulates potassium currents and controls neuronal excitability. this therefore leads to epileptic dischanrges and seizures
- BRSK2: AKA SadB kinase
- BRSK1: AKA SadA kinase
- MAPT: MAPT (microtubule associated protein Tau)
- ANKB440: Giant ankyrin-B (gAnkB)
- SCN2A: if you have a LoF of scn2a-> dendritic excitability decreases due to impaired sodium influx. If yu have a GoF, dendritic excitability increases
References:
- Di Meo D et al. (2021) The balance of mitochondrial fission and fusion in cortical axons depends on the kinases SadA and SadB. Cell Rep. PMID 34936879
- Huang CY et al. (2018) Axon initial segments: structure, function, and disease. Ann N Y Acad Sci. PMID 29749636
- Teunissen MWA et al. (2023) ANK2 loss-of-function variants are associated with epilepsy, and lead to impaired axon initial segment plasticity and hyperactive network activity in hiPSC-derived neuronal networks. Hum Mol Genet. PMID 37195288
- Buelow M et al. (2021) Novel bi-allelic variants expand the SPTBN4-related genetic and phenotypic spectrum. Eur J Hum Genet. PMID 33772159
- Xie W et al. (2024) Unraveling the nexus of age, epilepsy, and mitochondria: exploring the dynamics of cellular energy and excitability. Front Pharmacol. PMID 39309002
- Di Meo D et al. (2021) The balance of mitochondrial fission and fusion in cortical axons depends on the kinases SadA and SadB. Cell Rep. PMID 34936879.
- Nobile C et al. (2014) PRRT2: a major cause of infantile epilepsy and other paroxysmal disorders of childhood. Prog Brain Res. PMID 25194488
- Wolff M et al. (2019) Phenotypic spectrum and genetics of SCN2A-related disorders, treatment options, and outcomes in epilepsy and beyond. Epilepsia. PMID 31904126
- Thompson CH et al. (2023) Epilepsy-associated SCN2A (NaV1.2) variants exhibit diverse and complex functional properties. J Gen Physiol. PMID 37578743
- Yoon S et al. (2025) Roles of ANK2/ankyrin-B in neurodevelopmental disorders: Isoform functions and implications for autism spectrum disorder and epilepsy. Curr Opin Neurobiol. PMID 39631164
- Yoon S et al. (2025) Roles of ANK2/ankyrin-B in neurodevelopmental disorders: Isoform functions and implications for autism spectrum disorder and epilepsy. Curr Opin Neurobiol. PMID 39631164.
- Zhuang W et al. (2023) CTNNB1 in neurodevelopmental disorders. Front Psychiatry. PMID 37009120
- Chen Y et al. (2023) Epilepsy gene prickle ensures neuropil glial ensheathment through regulating cell adhesion molecules. iScience. PMID 36582832
- Yoon S et al. (2023) Early developmental deletion of forebrain Ank2 causes seizure-related phenotypes by reshaping the synaptic proteome. Cell Rep. PMID 37428632
- Mohler PJ et al. . PMID 15579534
- Fu J et al. (2020) The roles of ER stress in epilepsy: Molecular mechanisms and therapeutic implications. Biomed Pharmacother. PMID 32841895
- Davis JQ et al. (1994) Ankyrin binding activity shared by the neurofascin/L1/NrCAM family of nervous system cell adhesion molecules. J Biol Chem. PMID 7961622
- Chen K et al. (2020) Giant ankyrin-B suppresses stochastic collateral axon branching through direct interaction with microtubules. J Cell Biol. PMID 32640013